A KEGG organism pathway
Organism: Corynebacterium ammoniagenes (Prokaryotes > Bacteria > Actinomycetota > Corynebacterium)
Projected from a reference pathway through KEGG orthologs, so not all of it need apply to this organism.

Reactions
1D-myo-Inositol 3-phosphate => myo-Inositol. 1D-myo-Inositol 3-phosphate + H2O <=> myo-Inositol + Orthophosphate (R01187, EC 3.1.3.25). Catalysed by myo-inositol-1(or 4)-monophosphatase: CAMM_05290, CAMM_06100.
Inositol 1-phosphate => myo-Inositol. Inositol 1-phosphate + H2O <=> myo-Inositol + Orthophosphate (R01185, EC 3.1.3.25). Catalysed by myo-inositol-1(or 4)-monophosphatase: CAMM_05290, CAMM_06100.
myo-Inositol <=> 2,4,6/3,5-Pentahydroxycyclohexanone. myo-Inositol + NAD+ <=> 2,4,6/3,5-Pentahydroxycyclohexanone + NADH + H+ (R01183, EC 1.1.1.18). Catalysed by myo-inositol 2-dehydrogenase / D-chiro-inositol 1-dehydrogenase: CAMM_03525.
2,4,6/3,5-Pentahydroxycyclohexanone <=> 3D-3,5/4-Trihydroxycyclohexane-1,2-dione. 2,4,6/3,5-Pentahydroxycyclohexanone <=> 3D-3,5/4-Trihydroxycyclohexane-1,2-dione + H2O (R02782, EC 4.2.1.44). Catalysed by inosose dehydratase: CAMM_03520.
3D-3,5/4-Trihydroxycyclohexane-1,2-dione => 5-Deoxy-D-glucuronate. 3D-3,5/4-Trihydroxycyclohexane-1,2-dione + H2O <=> 5-Deoxy-D-glucuronate (R08603, EC 3.7.1.22). Catalysed by 3D-(3,5/4)-trihydroxycyclohexane-1,2-dione acylhydrolase (decyclizing): CAMM_03515.
5-Deoxy-D-glucuronate <=> 2-Deoxy-5-keto-D-gluconic acid (R08503, EC 5.3.1.30). Catalysed by 5-deoxy-glucuronate isomerase: CAMM_03510.
2-Deoxy-5-keto-D-gluconic acid => 2-Deoxy-5-keto-D-gluconic acid 6-phosphate. 2-Deoxy-5-keto-D-gluconic acid + ATP <=> 2-Deoxy-5-keto-D-gluconic acid 6-phosphate + ADP (R05661, EC 2.7.1.92). Catalysed by 5-dehydro-2-deoxygluconokinase: CAMM_03495.
3-Oxopropanoate => Acetyl-CoA. 3-Oxopropanoate + CoA + NAD+ <=> Acetyl-CoA + CO2 + NADH + H+ (R00705, EC 1.2.1.18, 1.2.1.27). Catalysed by malonate-semialdehyde dehydrogenase (acetylating) / methylmalonate-semialdehyde dehydrogenase: CAMM_03505, CAMM_03860.
3-Oxopropanoate => Acetyl-CoA. 3-Oxopropanoate + CoA + NADP+ <=> Acetyl-CoA + CO2 + NADPH + H+ (R00706, EC 1.2.1.18). Catalysed by malonate-semialdehyde dehydrogenase (acetylating) / methylmalonate-semialdehyde dehydrogenase: CAMM_03505, CAMM_03860.
Glycerone phosphate => D-Glyceraldehyde 3-phosphate. D-Glyceraldehyde 3-phosphate <=> Glycerone phosphate (R01015, EC 5.3.1.1). Catalysed by triosephosphate isomerase (TIM): CAMM_07045.
1D-myo-Inositol 3-phosphate => 1-Phosphatidyl-1D-myo-inositol 3-phosphate. 1D-myo-Inositol 3-phosphate + CDP-diacylglycerol <=> 1-Phosphatidyl-1D-myo-inositol 3-phosphate + CMP (R13328, EC 2.7.8.-). Catalysed by phosphatidylinositol phosphate synthase: CAMM_06225.
myo-Inositol 4-phosphate => myo-Inositol. myo-Inositol 4-phosphate + H2O <=> myo-Inositol + Orthophosphate (R01186, EC 3.1.3.25). Catalysed by myo-inositol-1(or 4)-monophosphatase: CAMM_05290, CAMM_06100.
D-Glucose 6-phosphate <=> 1D-myo-Inositol 3-phosphate (R07324, EC 5.5.1.4). Catalysed by myo-inositol-1-phosphate synthase: CAMM_12270.
1D-chiro-Inositol <=> 1-Keto-D-chiro-inositol. 1D-chiro-Inositol + NAD+ <=> 1-Keto-D-chiro-inositol + NADH + H+ (R09951, EC 1.1.1.369). Catalysed by myo-inositol 2-dehydrogenase / D-chiro-inositol 1-dehydrogenase: CAMM_03525.

This pathway is Inositol phosphate metabolism - Corynebacterium ammoniagenes.
KEGG pathway camg00562
Class: Metabolism > Carbohydrate metabolism
